Prephenate biosynthesis in Digitaria exilis

Class: Metabolic intermediate biosynthesis. Proteins placed by automatic annotation (unreviewed entries).

Sub-pathway: prephenate from chorismate
Step 1 of 1: chorismate mutase (EC 5.4.99.5). Genes: HU200_040407 (A0A835B8Y7), HU200_003058 (A0A835FUS2), HU200_000302 (A0A835G3D0), HU200_005339 (A0A835KRP5)
  chorismate = prephenate [RHEA:13897]
